# RNA processing > RNA homeostasis > mRNA stress granule formation > regulatory protein (UBA1/2) of UBP1 activity

Organism: Lotus japonicus
Source: MapMan bin assignment (MapMan store resource 543)

Genes assigned to this bin (5):
- lotjagi1g1v0055500
- lotjagi1g1v0654100
- lotjagi1g1v0725400
- lotjagi3g1v0042800
- lotjagi4g1v0066600

Identifier: 16.4.9.4
Parent bin: RNA processing > RNA homeostasis > mRNA stress granule formation
